16bestgem Saccharina japonica: formaldehyde oxidation II (glutathione-dependent)
Organism: Saccharina japonica
3 reactions and 3 genes.

1. S-(hydroxymethyl)glutathione synthase (RXN-2961)
   formaldehyde + glutathione → S-(hydroxymethyl)glutathione  (cytosol)

2. S-(hydroxymethyl)glutathione dehydrogenase (RXN-2962)
   S-(hydroxymethyl)glutathione + NAD(P)+ → S-formylglutathione + NAD(P)H + H+  (cytosol)
   Genes: (SJ21601) or (SJ19064)

3. S-Formylglutathione hydrolase (S-FORMYLGLUTATHIONE-HYDROLASE-RXN)
   S-formylglutathione + H2O → H+ + formate + glutathione  (cytosol)
   Genes: (SJ21601) or (SJ05786)

Genes: SJ21601, SJ19064, SJ05786